Pathway: RNA polymerase - Spinacia oleracea (spinach)
KEGG pathway soe03020
Organism: Spinacia oleracea (spinach) (Eukaryotes > Plants > Eudicots > Goosefoot family)
Projected from a reference pathway through KEGG orthologs, so not all of it need apply to this organism.
Only part of this genome's gene assignments is listed here.
Class: Genetic Information Processing > Transcription

Genes
  110793948: DNA-directed RNA polymerase I subunit 1 [K02999; EC 2.7.7.6]
  110801697: DNA-directed RNA polymerase I subunit RPA12 [K03000]
  110791578: DNA-directed RNA polymerase I subunit 2 [K03002; EC 2.7.7.6]
  110793208: DNA-directed RNA polymerase II subunit RPB1 [K03006; EC 2.7.7.6]
  110776620: DNA-directed RNA polymerases I, II, and III subunit RPABC5 [K03007]
  110794527: DNA-directed RNA polymerases I, II, and III subunit RPABC5 [K03007]
  110803410: DNA-directed RNA polymerases I, II, and III subunit RPABC5 [K03007]
  110795392: DNA-directed RNA polymerases II, IV and V subunit 11 [K03008]
  110799009: DNA-directed RNA polymerases II, IV and V subunit 12 [K03009]
  110788080: DNA-directed RNA polymerase II subunit RPB2 [K03010; EC 2.7.7.6]
  110791126: DNA-directed RNA polymerases II, IV and V subunit 3-like [K03011]
  110785145: DNA-directed RNA polymerases IV and V subunit 4-like isoform X2 [K03012]
  110787530: DNA-directed RNA polymerase II subunit 4 [K03012]
  110777633: DNA-directed RNA polymerase V subunit 5A [K03013]
  110777702: DNA-directed RNA polymerases II and IV subunit 5A [K03013]
  110784946: DNA-directed RNA polymerases II and IV subunit 5A-like [K03013]
  110798912: DNA-directed RNA polymerase V subunit 5C-like [K03013]
  110799567: DNA-directed RNA polymerases II, IV and V subunit 6A-like isoform X1 [K03014]
  110784380: DNA-directed RNA polymerase II subunit RPB7-like [K03015]
  110803608: DNA-directed RNA polymerase II subunit RPB7 [K03015]
  110790464: DNA-directed RNA polymerases II, IV and V subunit 8B-like [K03016]
  110799489: DNA-directed RNA polymerases II, IV and V subunit 8B-like [K03016]
  110774736: DNA-directed RNA polymerases II, IV and V subunit 9B isoform X1 [K03017]
  110774738: DNA-directed RNA polymerases II, IV and V subunit 9A-like [K03017]
  110783116: DNA-directed RNA polymerase III subunit 1 [K03018; EC 2.7.7.6]
  110804938: DNA-directed RNA polymerase III subunit RPC11 [K03019]
  110800214: DNA-directed RNA polymerases I and III subunit RPAC2 [K03020]
  110775894: DNA-directed RNA polymerase III subunit 2-like [K03021; EC 2.7.7.6]
  110780373: DNA-directed RNA polymerase III subunit 2-like [K03021; EC 2.7.7.6]
  110782377: DNA-directed RNA polymerase III subunit RPC8 [K03022]
  110784173: DNA-directed RNA polymerase III subunit RPC3 [K03023]
  110783292: DNA-directed RNA polymerase III subunit RPC7 [K03024]
  110777006: DNA-directed RNA polymerase III subunit RPC6 [K03025]
  110782073: uncharacterized protein LOC110782073 [K03027]
  130467840: DNA-directed RNA polymerase subunit alpha [K03040; EC 2.7.7.6]
  rpoA (2715631): RNA polymerase alpha subunit [K03040; EC 2.7.7.6]
  130466287: DNA-directed RNA polymerase subunit beta [K03043; EC 2.7.7.6]
  rpoB (2715632): RNA polymerase beta subunit [K03043; EC 2.7.7.6]
  rpoC1 (2715633): RNA polymerase beta' subunit [K03046; EC 2.7.7.6]
  rpoC2 (2715634): RNA polymerase beta'' subunit [K03046; EC 2.7.7.6]
  110787559: DNA-directed RNA polymerase III subunit RPC5 [K14721]
  110784341: DNA-directed RNA polymerase IV subunit 1 [K16250; EC 2.7.7.6]
  110798720: DNA-directed RNA polymerase V subunit 1 [K16251; EC 2.7.7.6]
  110803335: DNA-directed RNA polymerases IV and V subunit 2-like [K16252; EC 2.7.7.6]
  110785157: DNA-directed RNA polymerase IV and V subunit 7 [K16253]
  110777325: DNA-directed RNA polymerase III subunit RPC9 [K25304]
